Organism: Mesorhizobium neociceri. Proteins placed by automatic annotation (unreviewed entries).

Other members. Genes: lspA (H0241_20460, A0A838B943)

Pathway: lipoprotein biosynthesis (signal peptide cleavage) (protein modification) in Mesorhizobium neociceri.
